Protein lipoylation via exogenous pathway in Corvus brachyrhynchos

Class: Protein modification. Proteins placed by automatic annotation (unreviewed entries).

Sub-pathway: protein N(6)-(lipoyl)lysine from lipoate
Step 2 of 2: lipoyl amidotransferase (EC 2.3.1.200). Genes: N302_15232 (A0A091ESB4)
  N(6)-[(R)-lipoyl]-L-lysyl-[glycine-cleavage complex H protein] + L-lysyl-[lipoyl-carrier protein] = L-lysyl-[glycine-cleavage complex H protein] + N(6)-[(R)-lipoyl]-L-lysyl-[lipoyl-carrier protein] [RHEA:16413]
  (R)-lipoyl-5'-AMP + L-lysyl-[lipoyl-carrier protein] = N(6)-[(R)-lipoyl]-L-lysyl-[lipoyl-carrier protein] + AMP + 2 H(+) [RHEA:20473]
